Glycine and Serine Metabolism in Vibrio pacinii DSM 19139
Subsystem of EMBL GEMs Vibrio pacinii DSM 19139, a genome-scale metabolic model of Vibrio pacinii DSM 19139. It holds 8 reactions and 11 genes.
The model file names no subsystems; reactions are grouped by the subsystem or pathway that their identifiers have in BiGG, VMH, KEGG or MetaCyc, so a group may be only a fragment of its pathway.

1. Glycerate kinase, EC 2.7.1.31
   ATP + (R)-Glycerate -> D-Glycerate 2-phosphate + ADP + H+  (cytosol)
   Genes: WP_038173412.1

2. Phosphoglycerate dehydrogenase, EC 1.1.1.95
   3-Phospho-D-glycerate + NAD+ -> 3-Phosphohydroxypyruvate + H+ + NADH  (cytosol)
   Genes: WP_038174269.1

3. Phosphoserine transaminase, EC 2.6.1.52
   3-Phosphohydroxypyruvate + L-Glutamate -> 2-Oxoglutarate + O-Phospho-L-serine  (cytosol)
   Genes: WP_038172649.1

4. Phosphoserine phosphatase (L-serine), EC 3.1.3.3
   H2O + O-Phospho-L-serine -> Phosphate + L-Serine  (cytosol)
   Genes: WP_038174085.1

5. Glycine hydroxymethyltransferase, reversible, EC 2.1.2.1
   L-Serine + 5,6,7,8-Tetrahydrofolate <-> Glycine + H2O + 5,10-Methylenetetrahydrofolate  (cytosol)
   Genes: WP_038173223.1 or WP_038175475.1

6. Glycine C-acetyltransferase, EC 2.3.1.37
   Acetyl-CoA + Glycine <-> L-2-Amino-3-oxobutanoate + CoA  (cytosol)
   Genes: WP_038176735.1

7. L-serine deaminase, EC 4.3.1.19
   L-Serine -> Ammonium + Pyruvate  (cytosol)
   Genes: WP_038172486.1 or WP_038175825.1 or WP_038177313.1

8. L-threonine dehydrogenase, EC 1.1.1.103
   NAD+ + L-Threonine -> L-2-Amino-3-oxobutanoate + H+ + NADH  (cytosol)
   Genes: WP_038176733.1